# Folate biosynthesis - Rhodanobacter denitrificans
KEGG pathway rhd00790
Organism: Rhodanobacter denitrificans (Prokaryotes > Bacteria > other Gammaproteobacteria > Rhodanobacter)
Genes are placed on KEGG's reference pathway by orthology. The organism may not use every step.
Class: Metabolism > Metabolism of cofactors and vitamins

[Tetrahydrofolate biosynthesis, GTP => THF (module M00126, complete in this genome)]
(1) GTP => Formamidopyrimidine nucleoside triphosphate. GTP + H2O <=> Formamidopyrimidine nucleoside triphosphate (R00428, EC 3.5.4.16). Catalysed by GTP cyclohydrolase IA: R2APBS1_0126, R2APBS1_0312; GTP cyclohydrolase IB: R2APBS1_1196.
(2) Formamidopyrimidine nucleoside triphosphate => 2,5-Diaminopyrimidine nucleoside triphosphate. Formamidopyrimidine nucleoside triphosphate + H2O <=> 2,5-Diaminopyrimidine nucleoside triphosphate + Formate (R05046, EC 3.5.4.16). Catalysed by GTP cyclohydrolase IA: R2APBS1_0126, R2APBS1_0312; GTP cyclohydrolase IB: R2APBS1_1196.
(3) 2,5-Diaminopyrimidine nucleoside triphosphate <=> 2,5-Diamino-6-(5'-triphosphoryl-3',4'-trihydroxy-2'-oxopentyl)-amino-4-oxopyrimidine (R05048, EC 3.5.4.16). Catalysed by GTP cyclohydrolase IA: R2APBS1_0126, R2APBS1_0312; GTP cyclohydrolase IB: R2APBS1_1196.
(4) 2,5-Diamino-6-(5'-triphosphoryl-3',4'-trihydroxy-2'-oxopentyl)-amino-4-oxopyrimidine => 7,8-Dihydroneopterin 3'-triphosphate. 7,8-Dihydroneopterin 3'-triphosphate + H2O <=> 2,5-Diamino-6-(5'-triphosphoryl-3',4'-trihydroxy-2'-oxopentyl)-amino-4-oxopyrimidine (R04639, EC 3.5.4.16). Catalysed by GTP cyclohydrolase IA: R2APBS1_0126, R2APBS1_0312; GTP cyclohydrolase IB: R2APBS1_1196.
(5) 7,8-Dihydroneopterin 3'-triphosphate => Dihydroneopterin phosphate. 7,8-Dihydroneopterin 3'-triphosphate + H2O <=> Dihydroneopterin phosphate + Diphosphate (R04638, EC 3.6.1.67). Catalysed by dihydroneopterin triphosphate diphosphatase: R2APBS1_1227.
(6) Dihydroneopterin phosphate => 7,8-Dihydroneopterin. Reaction R04621. No gene is listed for this step.
Alternative to steps 5-6: 7,8-Dihydroneopterin 3'-triphosphate => 7,8-Dihydroneopterin. 7,8-Dihydroneopterin 3'-triphosphate + 3 H2O <=> 7,8-Dihydroneopterin + 3 Orthophosphate (R04620, EC 3.1.3.1). Catalysed by alkaline phosphatase: R2APBS1_3632.
(7) 7,8-Dihydroneopterin => 6-(Hydroxymethyl)-7,8-dihydropterin. 7,8-Dihydroneopterin <=> Glycolaldehyde + 6-(Hydroxymethyl)-7,8-dihydropterin (R03504, EC 4.1.2.25). Catalysed by 7,8-dihydroneopterin aldolase/epimerase/oxygenase: R2APBS1_3708.
(8) 6-(Hydroxymethyl)-7,8-dihydropterin => 6-Hydroxymethyl-7,8-dihydropterin diphosphate. ATP + 6-(Hydroxymethyl)-7,8-dihydropterin <=> AMP + 6-Hydroxymethyl-7,8-dihydropterin diphosphate (R03503, EC 2.7.6.3). Catalysed by 2-amino-4-hydroxy-6-hydroxymethyldihydropteridine diphosphokinase: R2APBS1_2593, R2APBS1_3707.
(9) From the product of step 7: 6-(Hydroxymethyl)-7,8-dihydropterin => Dihydropteroate. 6-(Hydroxymethyl)-7,8-dihydropterin + 4-Aminobenzoate <=> Dihydropteroate + H2O (R03066, EC 2.5.1.15). Catalysed by dihydropteroate synthase: R2APBS1_2134.
(10) From the product of step 8: 6-Hydroxymethyl-7,8-dihydropterin diphosphate => Dihydropteroate. 6-Hydroxymethyl-7,8-dihydropterin diphosphate + 4-Aminobenzoate <=> Diphosphate + Dihydropteroate (R03067, EC 2.5.1.15). Catalysed by dihydropteroate synthase: R2APBS1_2134.
(11) Dihydropteroate => Dihydrofolate. ATP + Dihydropteroate + L-Glutamate <=> ADP + Orthophosphate + Dihydrofolate (R02237, EC 6.3.2.12, 6.3.2.17). Catalysed by dihydrofolate synthase / folylpolyglutamate synthase: R2APBS1_1416.
(12) Dihydrofolate <=> Tetrahydrofolate. Tetrahydrofolate + NAD+ <=> Dihydrofolate + NADH + H+ (R00936, EC 1.5.1.3). Catalysed by dihydrofolate reductase: R2APBS1_0903. Alternatively: Tetrahydrofolate + NADP+ <=> Dihydrofolate + NADPH + H+ (R00939, EC 1.5.1.3). Catalysed by dihydrofolate reductase: R2APBS1_0903.

[PreQ1 biosynthesis, GTP => 7-Aminomethyl-7-deazaguanine (module M00988, complete in this genome)]
(1) GTP => Formamidopyrimidine nucleoside triphosphate. Reaction R00428 (R2APBS1_0126, R2APBS1_0312, R2APBS1_1196), as in step 1 of module M00126.
(2) Formamidopyrimidine nucleoside triphosphate => 2,5-Diaminopyrimidine nucleoside triphosphate. Reaction R05046 (R2APBS1_0126, R2APBS1_0312, R2APBS1_1196), as in step 2 of module M00126.
(3) 2,5-Diaminopyrimidine nucleoside triphosphate => 2,5-Diamino-6-(5'-triphosphoryl-3',4'-trihydroxy-2'-oxopentyl)-amino-4-oxopyrimidine. Reaction R05048 (R2APBS1_0126, R2APBS1_0312, R2APBS1_1196), as in step 3 of module M00126.
(4) 2,5-Diamino-6-(5'-triphosphoryl-3',4'-trihydroxy-2'-oxopentyl)-amino-4-oxopyrimidine => 7,8-Dihydroneopterin 3'-triphosphate. Reaction R04639 (R2APBS1_0126, R2APBS1_0312, R2APBS1_1196), as in step 4 of module M00126.
(5) 7,8-Dihydroneopterin 3'-triphosphate => 6-Carboxy-5,6,7,8-tetrahydropterin. 7,8-Dihydroneopterin 3'-triphosphate + H2O <=> 6-Carboxy-5,6,7,8-tetrahydropterin + Acetaldehyde + Triphosphate (R09959, EC 4.1.2.50). Catalysed by 6-pyruvoyltetrahydropterin/6-carboxytetrahydropterin synthase: R2APBS1_3783.
(6) 6-Carboxy-5,6,7,8-tetrahydropterin => 7-Carboxy-7-carbaguanine. 6-Carboxy-5,6,7,8-tetrahydropterin <=> 7-Carboxy-7-carbaguanine + Ammonia (R10002, EC 4.3.99.3). Catalysed by 7-carboxy-7-deazaguanine synthase: R2APBS1_0722.
(7) 7-Carboxy-7-carbaguanine => 7-Cyano-7-carbaguanine. 2 ATP + Ammonia + 7-Carboxy-7-carbaguanine <=> 2 AMP + 2 Diphosphate + 7-Cyano-7-carbaguanine (R09978, EC 6.3.4.20). Catalysed by 7-cyano-7-deazaguanine synthase: R2APBS1_0723.
(8) 7-Cyano-7-carbaguanine => 7-Aminomethyl-7-carbaguanine. 7-Aminomethyl-7-carbaguanine + 2 NADP+ <=> 7-Cyano-7-carbaguanine + 2 NADPH + 2 H+ (R07605, EC 1.7.1.13). Catalysed by 7-cyano-7-deazaguanine reductase: R2APBS1_3616.

[Further reactions]
GTP => 2,5-Diamino-6-(5-phospho-D-ribosylamino)pyrimidin-4(3H)-one. GTP + 4 H2O <=> Formate + 2,5-Diamino-6-(5-phospho-D-ribosylamino)pyrimidin-4(3H)-one + 2 Orthophosphate (R00425, EC 3.5.4.25). Catalysed by 3,4-dihydroxy 2-butanone 4-phosphate synthase / GTP cyclohydrolase II: R2APBS1_0777.
7,8-Dihydroneopterin 3'-triphosphate => 6-Pyruvoyltetrahydropterin. 7,8-Dihydroneopterin 3'-triphosphate <=> 6-Pyruvoyltetrahydropterin + Triphosphate (R04286, EC 4.2.3.12). Catalysed by 6-pyruvoyltetrahydropterin/6-carboxytetrahydropterin synthase: R2APBS1_3783.
GTP => (8S)-3',8-Cyclo-7,8-dihydroguanosine 5'-triphosphate. GTP + S-Adenosyl-L-methionine + Reduced acceptor <=> (8S)-3',8-Cyclo-7,8-dihydroguanosine 5'-triphosphate + 5'-Deoxyadenosine + L-Methionine + Acceptor (R09394, EC 4.1.99.22). Catalysed by GTP 3',8-cyclase: R2APBS1_2905.
Precursor Z => Molybdopterin. Precursor Z + 2 Thiocarboxy-[sulfur-carrier protein] <=> Molybdopterin + 2 Sulfur-carrier protein (R09395, EC 2.8.1.12). Catalysed by molybdopterin synthase catalytic subunit: R2APBS1_2901.
Adenylated molybdopterin => Molybdoenzyme molybdenum cofactor. Adenylated molybdopterin + Molybdate <=> Molybdoenzyme molybdenum cofactor + AMP + H2O (R09735, EC 2.10.1.1). Catalysed by molybdopterin molybdotransferase: R2APBS1_2903.
7,8-Dihydroneopterin => 7,8-Dihydroxanthopterin. 7,8-Dihydroneopterin + Oxygen <=> 7,8-Dihydroxanthopterin + Formate + Glycolaldehyde (R11037, EC 1.13.11.81). Catalysed by 7,8-dihydroneopterin aldolase/epimerase/oxygenase: R2APBS1_3708.
7,8-Dihydroneopterin <=> 7,8-Dihydromonapterin (R11073, EC 5.1.99.8). Catalysed by 7,8-dihydroneopterin aldolase/epimerase/oxygenase: R2APBS1_3708.
Dihydrofolate <=> Folate. Dihydrofolate + NAD+ <=> Folate + NADH + H+ (R02235, EC 1.5.1.3). Catalysed by dihydrofolate reductase: R2APBS1_0903.
Folate => Tetrahydrofolate. Tetrahydrofolate + 2 NAD+ <=> Folate + 2 NADH + 2 H+ (R00937, EC 1.5.1.3). Catalysed by dihydrofolate reductase: R2APBS1_0903.
Tetrahydrofolate <=> THF-L-glutamate. ATP + Tetrahydrofolate + L-Glutamate <=> ADP + Orthophosphate + THF-L-glutamate (R00942, EC 6.3.2.17). Catalysed by dihydrofolate synthase / folylpolyglutamate synthase: R2APBS1_1416.
Folate => Tetrahydrofolate. Tetrahydrofolate + 2 NADP+ <=> Folate + 2 NADPH + 2 H+ (R00940, EC 1.5.1.3). Catalysed by dihydrofolate reductase: R2APBS1_0903.
Dihydrofolate <=> Folate. Dihydrofolate + NADP+ <=> Folate + NADPH + H+ (R02236, EC 1.5.1.3). Catalysed by dihydrofolate reductase: R2APBS1_0903.
Tetrahydrobiopterin => 4a-Hydroxytetrahydrobiopterin. L-Phenylalanine + Tetrahydrobiopterin + Oxygen <=> L-Tyrosine + 4a-Hydroxytetrahydrobiopterin (R07211, EC 1.14.16.1). Catalysed by phenylalanine-4-hydroxylase: R2APBS1_0035.
4a-Hydroxytetrahydrobiopterin => Dihydrobiopterin. 4a-Hydroxytetrahydrobiopterin <=> Dihydrobiopterin + H2O (R04734, EC 4.2.1.96). Catalysed by 4a-hydroxytetrahydrobiopterin dehydratase: R2APBS1_1838.
7,8-Dihydrobiopterin => Tetrahydrobiopterin. Tetrahydrobiopterin + NADP+ <=> 7,8-Dihydrobiopterin + NADPH + H+ (R11765, EC 1.5.1.3, 1.5.1.33). Catalysed by dihydrofolate reductase: R2APBS1_0903; pteridine reductase: R2APBS1_0232.
Molybdoenzyme molybdenum cofactor => Guanylyl molybdenum cofactor. Molybdoenzyme molybdenum cofactor + GTP <=> Guanylyl molybdenum cofactor + Diphosphate (R11581, EC 2.7.7.77). Catalysed by molybdenum cofactor guanylyltransferase: R2APBS1_2900.
4-Amino-4-deoxychorismate => 4-Aminobenzoate. 4-Amino-4-deoxychorismate <=> 4-Aminobenzoate + Pyruvate (R05553, EC 4.1.3.38). Catalysed by 4-amino-4-deoxychorismate lyase: R2APBS1_1452.
Biopterin => Tetrahydrobiopterin. Tetrahydrobiopterin + 2 NADP+ <=> Biopterin + 2 NADPH + 2 H+ (R01812, EC 1.5.1.33). Catalysed by pteridine reductase: R2APBS1_0232.
Biopterin => 7,8-Dihydrobiopterin. 7,8-Dihydrobiopterin + NADP+ <=> Biopterin + NADPH + H+ (R12644, EC 1.5.1.33). Catalysed by pteridine reductase: R2APBS1_0232.
Chorismate => 4-Amino-4-deoxychorismate. Chorismate + 2 L-Glutamine + H2O <=> 4-Amino-4-deoxychorismate + 2 L-Glutamate + Ammonia (R12939, EC 2.6.1.123). Catalysed by 4-amino-4-deoxychorismate synthase (2-amino-4-deoxychorismate-forming) component I: R2APBS1_1451.
THF-polyglutamate <=> THF-polyglutamate. ATP + THF-polyglutamate(n) + L-Glutamate <=> ADP + Orthophosphate + THF-polyglutamate(n+1) (R04241, EC 6.3.2.17). Catalysed by dihydrofolate synthase / folylpolyglutamate synthase: R2APBS1_1416.

[Modules complete in this genome]
Tetrahydrofolate biosynthesis, GTP => THF (M00126)
PreQ1 biosynthesis, GTP => 7-Aminomethyl-7-deazaguanine (M00988)
